pentose phosphate pathway (non-oxidative branch)

Organism: Zea mays Il14H
Source: MaizeGDB_E2P2_Il14H E2P2 pathway table (computationally predicted pathway/genome database)

Identifier: NONOXIPENT-PWY
Pathway class: Pentose Phosphate Pathways
Linked pathways: D-ribulose 5-phosphate -> pentose phosphate pathway (oxidative branch) I
Evidence in the reference record: experimental

Summary (from the reference record of this pathway):
General Information: The pentose phosphate pathway is an alternative way of oxidizing glucose. This oxidation is coupled with NADPH synthesis. The pathway has two primary reaction sequences: the pentose phosphate pathway (oxidative branch) I and the pentose phosphate pathway (non-oxidative branch). In the former, β-D-glucose 6-phosphate is oxidized to D-ribulose 5-phosphate; this step is the source of reducing equivalents for biosynthesis reactions in the shape of NADPH. The subsequent non-oxidative portion (the branch represented here) represents a series of transaldolase and transketolase reactions, in which D-ribulose 5-phosphate is converted into β-D-fructofuranose 6-phosphate and D-glyceraldehyde 3-phosphate. As a result this pathway is a source of reducing power and is also important for the conversion of hexoses to pentoses. This pathway is usually understood to be cytosolic. However, it was shown in spinach that the complete set of pentose phosphate pathway enzymes could be found in the chloroplasts of leaf cells, whereas only enzymes covering the first two steps of the pathway could be found in the cytosol [PMID 12228497]. Additional information on the pathway and its enzymatic regulation can be found in.

Reactions in order:
1. D-ribulose 5-phosphate <=> D-xylulose 5-phosphate (EC 5.1.3.1; RIBULP3EPIM-RXN)
   enzyme: ribulose-phosphate 3-epimerase, encoded by Zm00028ab005470, Zm00028ab326140, Zm00028ab412870
2. D-ribulose 5-phosphate <=> D-ribose 5-phosphate (EC 5.3.1.6; RIB5PISOM-RXN)
   enzyme: ribose-5-phosphate isomerase, encoded by Zm00028ab029590, Zm00028ab167260, Zm00028ab219730, Zm00028ab308900
3. D-ribose 5-phosphate + D-xylulose 5-phosphate <=> D-sedoheptulose 7-phosphate + D-glyceraldehyde 3-phosphate (EC 2.2.1.1; 1TRANSKETO-RXN)
   enzyme: transketolase, encoded by Zm00028ab088360, Zm00028ab388020
   follows step 1
4. D-sedoheptulose 7-phosphate + D-glyceraldehyde 3-phosphate <=> β-D-fructofuranose 6-phosphate + D-erythrose 4-phosphate (EC 2.2.1.2; TRANSALDOL-RXN)
   enzyme: transaldolase, encoded by Zm00028ab145980, Zm00028ab177960, Zm00028ab373740
5. D-erythrose 4-phosphate + D-xylulose 5-phosphate <=> β-D-fructofuranose 6-phosphate + D-glyceraldehyde 3-phosphate (EC 2.2.1.1; 2TRANSKETO-RXN)
   enzyme: transketolase, encoded by Zm00028ab088360, Zm00028ab388020

Genes (12): Zm00028ab005470, Zm00028ab326140, Zm00028ab412870, Zm00028ab029590, Zm00028ab167260, Zm00028ab219730, Zm00028ab308900, Zm00028ab088360, Zm00028ab388020, Zm00028ab145980, Zm00028ab177960, Zm00028ab373740
